TCA cycle in Runella zeae DSM 19591
Subsystem of EMBL GEMs Runella zeae DSM 19591, a genome-scale metabolic model of Runella zeae DSM 19591. It holds 3 reactions and 5 genes.
The model file names no subsystems; reactions are grouped by the subsystem or pathway that their identifiers have in BiGG, VMH, KEGG or MetaCyc, so a group may be only a fragment of its pathway.

- ATP + Bicarbonate + Pyruvate -> ADP + H+ + Oxaloacetate + Phosphate in the cytosol. Pyruvate carboxylase (EC 6.4.1.1), encoded by WP_028664051.1 or WP_037325719.1.
- NAD+ + Dihydrolipoamide -> H+ + NADH + Lipoamide in the cytosol. Pyruvate dehydrogenase (dihydrolipoamide dehydrogenase) reversible (EC 1.8.1.4), encoded by WP_028667501.1 or WP_028668353.1.
- 2-Oxoglutarate + H+ + Lipoamide <-> CO2 + S Succinyldihydrolipoamide in the cytosol. Oxoglutarate dehydrogenase (lipoamide) (EC 1.2.4.2), encoded by WP_028668351.1.